A KEGG organism pathway
Organism: Saccharothrix syringae (Prokaryotes > Bacteria > Actinomycetota > Saccharothrix)
Derived from the reference map by orthology, which does not show that the pathway is active here.

Reaction sequence 1:
1) alpha-D-Glucose => alpha-D-Glucose 6-phosphate. ATP + alpha-D-Glucose <=> ADP + alpha-D-Glucose 6-phosphate (R01786, EC 2.7.1.2). Catalysed by glucokinase: EKG83_08085, EKG83_41385, EKG83_45695, EKG83_46040. Alternatively: Polyphosphate + alpha-D-Glucose <=> Polyphosphate + alpha-D-Glucose 6-phosphate (R02189, EC 2.7.1.63). Catalysed by polyphosphate glucokinase: EKG83_08835.
2) alpha-D-Glucose 6-phosphate <=> D-Fructose 6-phosphate (R13199, EC 5.3.1.9). Catalysed by glucose-6-phosphate isomerase: EKG83_35670.
3) D-Fructose 6-phosphate => D-Fructose 1,6-bisphosphate. ATP + D-Fructose 6-phosphate <=> ADP + D-Fructose 1,6-bisphosphate (R00756, EC 2.7.1.11). Catalysed by ATP-dependent phosphofructokinase / diphosphate-dependent phosphofructokinase: EKG83_08115.
4) D-Fructose 1,6-bisphosphate <=> Glycerone phosphate + D-Glyceraldehyde 3-phosphate (R01068, EC 4.1.2.13). Catalysed by fructose-bisphosphate aldolase, class II: EKG83_45660.
5) Glycerone phosphate <=> D-Glyceraldehyde 3-phosphate. D-Glyceraldehyde 3-phosphate <=> Glycerone phosphate (R01015, EC 5.3.1.1). Catalysed by triosephosphate isomerase (TIM): EKG83_35725.
6) D-Glyceraldehyde 3-phosphate <=> 3-Phospho-D-glyceroyl phosphate. D-Glyceraldehyde 3-phosphate + Orthophosphate + NAD+ <=> 3-Phospho-D-glyceroyl phosphate + NADH + H+ (R01061, EC 1.2.1.12). Catalysed by glyceraldehyde 3-phosphate dehydrogenase (phosphorylating): gap (EKG83_35735).
7) 3-Phospho-D-glyceroyl phosphate <=> 3-Phospho-D-glycerate. ATP + 3-Phospho-D-glycerate <=> ADP + 3-Phospho-D-glyceroyl phosphate (R01512, EC 2.7.2.3). Catalysed by phosphoglycerate kinase: pgk (EKG83_35730).
8) 3-Phospho-D-glycerate <=> 2-Phospho-D-glycerate. 2-Phospho-D-glycerate <=> 3-Phospho-D-glycerate (R01518, EC 5.4.2.11). Catalysed by 2,3-bisphosphoglycerate-dependent phosphoglycerate mutase: EKG83_44740.
9) 2-Phospho-D-glycerate <=> Phosphoenolpyruvate. 2-Phospho-D-glycerate <=> Phosphoenolpyruvate + H2O (R00658, EC 4.2.1.11). Catalysed by enolase 1/2/3: EKG83_03555.
10) Phosphoenolpyruvate => Pyruvate. ATP + Pyruvate <=> ADP + Phosphoenolpyruvate (R00200, EC 2.7.1.40). Catalysed by pyruvate kinase: pyk (EKG83_38345).

Reaction sequence 2:
1) Oxaloacetate => Phosphoenolpyruvate. GTP + Oxaloacetate <=> GDP + Phosphoenolpyruvate + CO2 (R00431, EC 4.1.1.32). Catalysed by phosphoenolpyruvate carboxykinase (GTP): EKG83_46080. Alternatively: ITP + Oxaloacetate <=> IDP + Phosphoenolpyruvate + CO2 (R00726, EC 4.1.1.32). Catalysed by phosphoenolpyruvate carboxykinase (GTP): EKG83_46080.
2) Phosphoenolpyruvate <=> 2-Phospho-D-glycerate. Reaction R00658 (EKG83_03555), as in step 9 of reaction sequence 1.
3) 2-Phospho-D-glycerate <=> 3-Phospho-D-glycerate. Reaction R01518 (EKG83_44740), as in step 8 of reaction sequence 1.
4) 3-Phospho-D-glycerate <=> 3-Phospho-D-glyceroyl phosphate. Reaction R01512 (pgk), as in step 7 of reaction sequence 1.
5) 3-Phospho-D-glyceroyl phosphate <=> D-Glyceraldehyde 3-phosphate. Reaction R01061 (gap), as in step 6 of reaction sequence 1.
6) D-Glyceraldehyde 3-phosphate <=> Glycerone phosphate. Reaction R01015 (EKG83_35725), as in step 5 of reaction sequence 1.
7) Glycerone phosphate + D-Glyceraldehyde 3-phosphate <=> D-Fructose 1,6-bisphosphate. Reaction R01068 (EKG83_45660), as in step 4 of reaction sequence 1.
8) D-Fructose 1,6-bisphosphate => D-Fructose 6-phosphate. D-Fructose 1,6-bisphosphate + H2O <=> D-Fructose 6-phosphate + Orthophosphate (R00762, EC 3.1.3.11). Catalysed by fructose-1,6-bisphosphatase II: glpX (EKG83_03845).

Reaction sequence 3:
1) Pyruvate + Thiamin diphosphate => 2-(alpha-Hydroxyethyl)thiamine diphosphate. Pyruvate + Thiamin diphosphate <=> 2-(alpha-Hydroxyethyl)thiamine diphosphate + CO2 (R00014, EC 1.2.4.1). Catalysed by pyruvate dehydrogenase E1 component: aceE (EKG83_07695).
2) 2-(alpha-Hydroxyethyl)thiamine diphosphate + Enzyme N6-(lipoyl)lysine <=> [Dihydrolipoyllysine-residue acetyltransferase] S-acetyldihydrolipoyllysine + Thiamin diphosphate (R03270, EC 1.2.4.1). Catalysed by pyruvate dehydrogenase E1 component: aceE.
3) [Dihydrolipoyllysine-residue acetyltransferase] S-acetyldihydrolipoyllysine <=> Acetyl-CoA + Enzyme N6-(dihydrolipoyl)lysine. Acetyl-CoA + Enzyme N6-(dihydrolipoyl)lysine <=> CoA + [Dihydrolipoyllysine-residue acetyltransferase] S-acetyldihydrolipoyllysine (R02569, EC 2.3.1.12). Catalysed by pyruvate dehydrogenase E2 component (dihydrolipoyllysine-residue acetyltransferase): sucB (EKG83_07835).
- Alternative to steps 1-3: Pyruvate => Acetyl-CoA. Pyruvate + CoA + NAD+ <=> Acetyl-CoA + CO2 + NADH + H+ (R00209, EC 1.2.1.104). Catalysed by pyruvate dehydrogenase E1 component: aceE; dihydrolipoyl dehydrogenase: lpdA (EKG83_07840), lpdA (EKG83_41080); pyruvate dehydrogenase E2 component (dihydrolipoyllysine-residue acetyltransferase): sucB. Alternatively: 2 Reduced ferredoxin + Acetyl-CoA + CO2 + 2 H+ <=> 2 Oxidized ferredoxin + Pyruvate + CoA (R01196, EC 1.2.7.11). Catalysed by 2-oxoglutarate/2-oxoacid ferredoxin oxidoreductase subunit alpha: EKG83_44280; 2-oxoglutarate/2-oxoacid ferredoxin oxidoreductase subunit beta: EKG83_44285.
4) Enzyme N6-(dihydrolipoyl)lysine <=> Enzyme N6-(lipoyl)lysine. Enzyme N6-(dihydrolipoyl)lysine + NAD+ <=> Enzyme N6-(lipoyl)lysine + NADH + H+ (R07618, EC 1.8.1.4). Catalysed by dihydrolipoyl dehydrogenase: lpdA.

Further reactions:
- alpha-D-Glucose <=> beta-D-Glucose (R01602, EC 5.1.3.3). Catalysed by aldose 1-epimerase: EKG83_02710.
- beta-D-Glucose => beta-D-Glucose 6-phosphate. ATP + beta-D-Glucose <=> ADP + beta-D-Glucose 6-phosphate (R01600, EC 2.7.1.2). Catalysed by glucokinase: EKG83_08085, EKG83_41385, EKG83_45695, EKG83_46040.
- beta-D-Glucose => beta-D-Glucose 6-phosphate. Polyphosphate + beta-D-Glucose <=> Polyphosphate + beta-D-Glucose 6-phosphate (R02187, EC 2.7.1.63). Catalysed by polyphosphate glucokinase: EKG83_08835.
- alpha-D-Glucose 6-phosphate <=> beta-D-Glucose 6-phosphate (R02739, EC 5.3.1.9). Catalysed by glucose-6-phosphate isomerase: EKG83_35670.
- alpha-D-Glucose 6-phosphate <=> beta-D-Fructose 6-phosphate (R02740, EC 5.3.1.9). Catalysed by glucose-6-phosphate isomerase: EKG83_35670.
- D-Fructose 6-phosphate <=> D-Fructose 1,6-bisphosphate. Diphosphate + D-Fructose 6-phosphate <=> Orthophosphate + D-Fructose 1,6-bisphosphate (R00764, EC 2.7.1.90). Catalysed by ATP-dependent phosphofructokinase / diphosphate-dependent phosphofructokinase: EKG83_08115.
- Pyruvate <=> Phosphoenolpyruvate. ATP + Pyruvate + H2O <=> AMP + Phosphoenolpyruvate + Orthophosphate (R00199, EC 2.7.9.2). Catalysed by pyruvate, water dikinase: EKG83_28065.
- Acetate => Acetyl-CoA. ATP + Acetate + CoA <=> AMP + Diphosphate + Acetyl-CoA (R00235, EC 6.2.1.1). Catalysed by acetyl-CoA synthetase: acs (EKG83_01440), EKG83_28925.
- Acetaldehyde <=> Acetate. Acetaldehyde + NAD+ + H2O <=> Acetate + NADH + H+ (R00710, EC 1.2.1.3). Catalysed by aldehyde dehydrogenase (NAD+): EKG83_06670, EKG83_42925.
- Ethanol <=> Acetaldehyde. Ethanol + NAD+ <=> Acetaldehyde + NADH + H+ (R00754, EC 1.1.1.1). Catalysed by alcohol dehydrogenase, propanol-preferring: EKG83_28935.
- D-Glucose 1-phosphate => alpha-D-Glucose. D-Glucose 1-phosphate + H2O <=> alpha-D-Glucose + Orthophosphate (R00947, EC 3.1.3.10). Catalysed by glucose-1-phosphatase: EKG83_42705.
- D-Glucose => alpha-D-Glucose 6-phosphate. Protein N(pi)-phospho-L-histidine + D-Glucose <=> Protein histidine + alpha-D-Glucose 6-phosphate (R02738, EC 2.7.1.199). Catalysed by sugar PTS system EIIA component: EKG83_36000.
- Salicin => Salicin 6-phosphate. Protein N(pi)-phospho-L-histidine + Salicin <=> Protein histidine + Salicin 6-phosphate (R04394, EC 2.7.1.-). Catalysed by sugar PTS system EIIA component: EKG83_36000.
- Salicin 6-phosphate => beta-D-Glucose 6-phosphate. Salicin 6-phosphate + H2O <=> Salicyl alcohol + beta-D-Glucose 6-phosphate (R05134, EC 3.2.1.86). Catalysed by 6-phospho-beta-glucosidase: EKG83_02040, EKG83_08490.
- Arbutin => Arbutin 6-phosphate. Protein N(pi)-phospho-L-histidine + Arbutin <=> Protein histidine + Arbutin 6-phosphate (R05132, EC 2.7.1.-). Catalysed by sugar PTS system EIIA component: EKG83_36000.
- Arbutin 6-phosphate => beta-D-Glucose 6-phosphate. Arbutin 6-phosphate + H2O <=> Hydroquinone + beta-D-Glucose 6-phosphate (R05133, EC 3.2.1.86). Catalysed by 6-phospho-beta-glucosidase: EKG83_02040, EKG83_08490.

Compounds on the reference map, across all species:
Pyruvate; Acetyl-CoA; D-Glucose; Acetate; Oxaloacetate; Thiamin diphosphate; Phosphoenolpyruvate; Acetaldehyde; D-Fructose 6-phosphate; D-Glucose 1-phosphate; Glycerone phosphate; D-Glyceraldehyde 3-phosphate; (S)-Lactate; 3-Phospho-D-glycerate; beta-D-Glucose; 3-Phospho-D-glyceroyl phosphate; alpha-D-Glucose; D-Fructose 1,6-bisphosphate; Ethanol; 2-Phospho-D-glycerate; alpha-D-Glucose 6-phosphate; 2,3-Bisphospho-D-glycerate; beta-D-Glucose 6-phosphate; Salicin; 2-(alpha-Hydroxyethyl)thiamine diphosphate; Arbutin; Arbutin 6-phosphate; Salicin 6-phosphate; Enzyme N6-(lipoyl)lysine; Enzyme N6-(dihydrolipoyl)lysine; [Dihydrolipoyllysine-residue acetyltransferase] S-acetyldihydrolipoyllysine

This pathway is Glycolysis / Gluconeogenesis - Saccharothrix syringae.
KEGG pathway ssyi00010
Class: Metabolism > Carbohydrate metabolism

Glycolysis is the process of converting glucose into pyruvate and generating small amounts of ATP (energy) and NADH (reducing power). It is a central pathway that produces important precursor metabolites: six-carbon compounds of glucose-6P and fructose-6P and three-carbon compounds of glycerone-P, glyceraldehyde-3P, glycerate-3P, phosphoenolpyruvate, and pyruvate. Acetyl-CoA, another important precursor metabolite, is produced by oxidative decarboxylation of pyruvate. When the enzyme genes of this pathway are examined in completely sequenced genomes, the reaction steps of three-carbon compounds from glycerone-P to pyruvate form a conserved core module, which is found in almost all organisms and which sometimes contains operon structures in bacterial genomes. Gluconeogenesis is a synthesis pathway of glucose from noncarbohydrate precursors. It is essentially a reversal of glycolysis with minor variations of alternative paths.

Modules complete in this genome:
- Glycolysis, core module involving three-carbon compounds (M00002)
- Gluconeogenesis, oxaloacetate => fructose-6P (M00003)
- Glycolysis (Embden-Meyerhof pathway), glucose => pyruvate (M00001)
- Pyruvate oxidation, pyruvate => acetyl-CoA (M00307)

Related pathways:
- Citrate cycle (TCA cycle); Pentose phosphate pathway; Starch and sucrose metabolism; Pyruvate metabolism; Propanoate metabolism; Carbon fixation by Calvin cycle
